A KEGG organism pathway
Organism: Chryseobacterium scophthalmum (Prokaryotes > Bacteria > Bacteroidota > Chryseobacterium)
The steps and any description are KEGG's general ones. This genome's genes are matched to them by orthology.
Only part of this genome's gene assignments is listed here.

## Genes
- ribA (ACLB9Y_15470): (GenBank) GTP cyclohydrolase II [K01497; EC 3.5.4.25]
- ACLB9Y_05465: anthranilate synthase component I family protein [K01657; EC 4.1.3.27]
- ACLB9Y_05455: anthranilate synthase component II [K01658; EC 4.1.3.27]
- ACLB9Y_14675: polysaccharide lyase family 1 protein [K01728; EC 4.2.2.2]
- ACLB9Y_11055: AMP-dependent synthetase/ligase [K01897; EC 6.2.1.3]
- ACLB9Y_12590: AMP-dependent synthetase/ligase [K01897; EC 6.2.1.3]
- secA (ACLB9Y_18620): (GenBank) preprotein translocase subunit SecA [K03070; EC 7.4.2.8]
- secE (ACLB9Y_01055): preprotein translocase subunit SecE [K03073]
- secG (ACLB9Y_02560): preprotein translocase subunit SecG [K03075]
- secY (ACLB9Y_15895): preprotein translocase subunit SecY [K03076]
- ffh (ACLB9Y_06450): (GenBank) signal recognition particle protein [K03106; EC 3.6.5.4]
- ftsY (ACLB9Y_01995): fused signal recognition particle receptor [K03110]
- yajC (ACLB9Y_00605): preprotein translocase subunit YajC [K03210]
- yidC (ACLB9Y_14150): YidC/Oxa1 family membrane protein insertase [K03217]
- ribD (ACLB9Y_14880): (GenBank) bifunctional diaminohydroxyphosphoribosylaminopyrimidine deaminase/5-amino-6-(5-phosphoribosylamino)uracil reductase RibD [K11752; EC 3.5.4.26, 1.1.1.193]
- secD (ACLB9Y_09115): SecD/SecF fusion protein [K12257]
- ACLB9Y_11695: TolC family protein [K18139]

The pathway described above: Quorum sensing - Chryseobacterium scophthalmum
KEGG pathway csco02024
Class: Cellular Processes > Cellular community - prokaryotes

Quorum sensing (QS) is a regulatory system that allows bacteria to share information about cell density and adjust gene expression accordingly. All QS bacteria produce and release chemical signal molecules called autoinducers (AIs) that increase in concentration as a function of cell density. The most commonly studied AIs belong to one of the following three categories: acylated homoserine lactones, also referred to as AI-1, used by Gram-negative bacteria; peptide signals, used by Gram-positive bacteria; and AI-2, used by both Gram-negative and Gram-positive bacteria. QS can be divided into at least 4 steps: production of AIs by the bacterial cell; release of AIs, either actively or passively, into the surrounding environment; recognition of AIs by specific receptors; and leading to changes in gene regulation once they exceed a threshold concentration. The processes controlled by QS include virulence, competence, conjugation, antibiotic production, motility, sporulation, and biofilm formation.
